Taurine and hypotaurine metabolism - Diaphorobacter ruginosibacter
KEGG pathway drg00430
Organism: Diaphorobacter ruginosibacter (Prokaryotes > Bacteria > Betaproteobacteria > Diaphorobacter)
Projected from a reference pathway through KEGG orthologs, so not all of it need apply to this organism.
Only part of this genome's gene assignments is listed here.
Class: Metabolism > Metabolism of other amino acids

## Reactions
* Acetyl-CoA <=> Acetyl phosphate. Acetyl-CoA + Orthophosphate <=> CoA + Acetyl phosphate (R00230, EC 2.3.1.8). Catalysed by phosphate acetyltransferase: H9K76_17920.
* Sulfoacetaldehyde => Acetyl phosphate + Sulfite. Sulfoacetaldehyde + Orthophosphate <=> Acetyl phosphate + Sulfite (R05651, EC 2.3.3.15). Catalysed by sulfoacetaldehyde acetyltransferase: xsc (H9K76_17915).
* Taurine => 5-L-Glutamyl-taurine. (5-L-Glutamyl)-peptide + Taurine <=> Peptide + 5-L-Glutamyl-taurine (R01687, EC 2.3.2.2). Catalysed by gamma-glutamyltranspeptidase / glutathione hydrolase: ggt (H9K76_14320), H9K76_17630.
* Taurine => Aminoacetaldehyde + Sulfite. Taurine + 2-Oxoglutarate + Oxygen <=> Sulfite + Aminoacetaldehyde + Succinate + CO2 (R05320, EC 1.14.11.17). Catalysed by taurine dioxygenase: tauD (H9K76_18105).
